Organism: Panicum hallii
Source: MapMan bin assignment (PLAZA 5.0)

Genes assigned to this bin (2):
- Pahal.7G229000
- Pahal.9G207300

MapMan bin: Cell wall organisation > cutin and suberin > export > suberin/cutin lipid exporter (DSO)
Identifier: 21.9.4.1
Parent bin: Cell wall organisation > cutin and suberin > export
